EMBL GEMs Nocardia pneumoniae NBRC 100136: TCA cycle
Organism: Nocardia pneumoniae NBRC 100136
3 reactions and 7 genes.
The model file names no subsystems; reactions are grouped by the subsystem or pathway that their identifiers have in BiGG, VMH, KEGG or MetaCyc, so a group may be only a fragment of its pathway.

1. Pyruvate carboxylase (PC), EC 6.4.1.1
   ATP + Bicarbonate + Pyruvate => ADP + H+ + Oxaloacetate + Phosphate  (cytosol)
   Genes: WP_040778840.1 or WP_040780258.1 or WP_040780717.1 or WP_040781806.1

2. Pyruvate dehydrogenase (dihydrolipoamide dehydrogenase) reversible (PDHcr), EC 1.8.1.4
   NAD+ + Dihydrolipoamide => H+ + NADH + Lipoamide  (cytosol)
   Genes: WP_040784132.1 or (WP_040774768.1 and WP_040782951.1)

3. Oxoglutarate dehydrogenase (lipoamide) (AKGDa), EC 1.2.4.2
   2-Oxoglutarate + H+ + Lipoamide <=> CO2 + S Succinyldihydrolipoamide  (cytosol)